EMBL GEMs Salipaludibacillus aurantiacus S9: Nucleotide Salvage Pathway
Organism: Salipaludibacillus aurantiacus S9
92 reactions and 53 genes.
The model file names no subsystems; reactions are grouped by the subsystem or pathway that their identifiers have in BiGG, VMH, KEGG or MetaCyc, so a group may be only a fragment of its pathway.

- 2',3'-Cyclic UMP + H2O -> 3'-UMP + H+ in the periplasm. 2',3'-cyclic-nucleotide phosphodiesterase (UMP) (periplasm) (EC 3.1.4.16), encoded by WP_093055187.1.
- 3'-UMP + H2O -> Phosphate + Uridine in the periplasm. 3'-nucleotidase (UMP) (periplasm) (EC 3.1.3.6), encoded by WP_093055187.1.
- 2',3'-Cyclic CMP + H2O -> 3'-cmp + H+ in the periplasm. 2',3'-cyclic-nucleotide phosphodiesterase (CMP) (periplasm) (EC 3.1.4.16), encoded by WP_093055187.1.
- 3'-cmp + H2O -> Cytidine + Phosphate in the periplasm. 3'-nucleotidase (CMP) (periplasm) (EC 3.1.3.6), encoded by WP_093055187.1.
- 2',3'-Cyclic AMP + H2O -> 3'-AMP + H+ in the periplasm. 2',3'-cyclic-nucleotide phosphodiesterase (AMP) (periplasm) (EC 3.1.4.16), encoded by WP_093055187.1.
- 3'-AMP + H2O -> Adenosine + Phosphate in the periplasm. 3'-nucleotidase (AMP) (periplasm) (EC 3.1.3.6), encoded by WP_093055187.1.
- 2',3'-Cyclic GMP + H2O -> 3'-GMP + H+ in the periplasm. 2',3'-cyclic-nucleotide phosphodiesterase (GMP) (periplasm) (EC 3.1.4.16), encoded by WP_093055187.1.
- 3'-GMP + H2O -> Guanosine + Phosphate in the periplasm. 3'-nucleotidase (GMP) (periplasm) (EC 3.1.3.6), encoded by WP_093055187.1.
- AMP + ATP <-> 2 ADP in the cytosol. Adenylate kinase (EC 2.7.4.3), encoded by WP_093052605.1.
- AMP + GTP <-> ADP + GDP in the cytosol. Adentylate kinase (GTP) (EC 2.7.4.4), encoded by WP_093053908.1.
- ATP -> CAMP + Diphosphate in the cytosol. Adenylate cyclase (EC 4.6.1.1), no gene assigned.
- CAMP + H2O -> AMP + H+ in the cytosol. 3',5'-cyclic-nucleotide phosphodiesterase (EC 3.1.4.53), encoded by WP_093049931.1.
- ATP + H+ + H2O -> ITP + Ammonium in the cytosol. ATP amine hydrolysis (spontaneous) (EC 3.5.4.18), spontaneous (no gene).
- H2O + ITP -> H+ + IDP + Phosphate in the cytosol. Nucleoside-triphosphatase (ITP) (EC 3.6.1.5), encoded by WP_093047640.1 or WP_093054931.1.
- H2O + ITP -> H+ + IMP + Diphosphate in the cytosol. Nucleoside triphosphate pyrophosphorylase (itp) (EC 3.6.1.8), encoded by WP_093055831.1.
- ATP + CMP <-> ADP + CDP in the cytosol. Cytidylate kinase (CMP) (EC 2.7.4.25), encoded by WP_093047150.1.
- ATP + CDP <-> ADP + CTP in the cytosol. Nucleoside-diphosphate kinase (ATP:CDP) (EC 2.7.4.6), encoded by WP_093047130.1.
- CTP + H2O -> CDP + H+ + Phosphate in the cytosol. Nucleoside-triphosphatase (CTP) (EC 3.6.1.5), encoded by WP_093047640.1.
- CDP + Reduced thioredoxin -> DCDP + H2O + Oxidized thioredoxin in the cytosol. Ribonucleoside-diphosphate reductase (CDP) (EC 1.17.4.1), encoded by WP_093047308.1 or (WP_093053807.1 and WP_093053884.1).
- ATP + DCMP <-> ADP + DCDP in the cytosol. Cytidylate kinase (dCMP) (EC 2.7.4.25), encoded by WP_093047150.1.
- ATP + DCDP <-> ADP + DCTP in the cytosol. Nucleoside-diphosphate kinase (ATP:dCDP) (EC 2.7.4.6), encoded by WP_093047130.1.
- DCTP + H+ + H2O -> DUTP + Ammonium in the cytosol. DCTP deaminase (EC 3.5.4.13), encoded by WP_093054425.1.
- ATP + DUDP <-> ADP + DUTP in the cytosol. Nucleoside-diphosphate kinase (ATP:dUDP) (EC 2.7.4.6), encoded by WP_093047130.1.
- DCTP + H2O -> DCMP + H+ + Diphosphate in the cytosol. Nucleoside triphosphate pyrophosphorylase (dctp) (EC 3.6.1.65), encoded by WP_093054516.1 or WP_093055831.1.
- DCMP + H2O -> Deoxycytidine + Phosphate in the cytosol. 5'-nucleotidase (dCMP) (EC 3.1.3.89), encoded by WP_093047011.1.
- Deoxycytidine + H+ + H2O -> Deoxyuridine + Ammonium in the cytosol. Deoxycytidine deaminase (EC 3.5.4.5), encoded by WP_093047840.1.
- ATP + Deoxyuridine -> ADP + DUMP + H+ in the cytosol. Deoxyuridine kinase (ATP:Deoxyuridine) (EC 2.7.1.21), encoded by WP_093053024.1.
- DUMP + H2O -> Deoxyuridine + Phosphate in the cytosol. 5'-nucleotidase (dUMP) (EC 3.1.3.89), encoded by WP_093047011.1 or WP_093047739.1 or WP_093054812.1.
- Deoxyuridine + Phosphate <-> 2-Deoxy-D-ribose 1-phosphate + Uracil in the cytosol. Deoxyuridine phosphorylase (EC 2.4.2.4), encoded by WP_093047204.1 or WP_093047205.1.
- Deoxyadenosine + Phosphate <-> 2-Deoxy-D-ribose 1-phosphate + Adenine in the cytosol. Purine-nucleoside phosphorylase (Deoxyadenosine) (EC 2.4.2.1), encoded by WP_093047205.1 or WP_093047344.1 or WP_093047940.1.
- Deoxyguanosine + Phosphate <-> 2-Deoxy-D-ribose 1-phosphate + Guanine in the cytosol. Purine-nucleoside phosphorylase (Deoxyguanosine) (EC 2.4.2.4), encoded by WP_093047205.1 or WP_093047344.1 or WP_093047940.1.
- Deoxyinosine + Phosphate <-> 2-Deoxy-D-ribose 1-phosphate + Hypoxanthine in the cytosol. Purine-nucleoside phosphorylase (Deoxyinosine) (EC 2.4.2.4), encoded by WP_093047205.1 or WP_093047344.1 or WP_093047940.1.
- Phosphate + Thymidine <-> 2-Deoxy-D-ribose 1-phosphate + Thymine in the cytosol. Thymidine phosphorylase (EC 2.4.2.4), encoded by WP_093047204.1.
- Hypoxanthine + 5-Phospho-alpha-D-ribose 1-diphosphate -> IMP + Diphosphate in the cytosol. Hypoxanthine phosphoribosyltransferase (Hypoxanthine) (EC 2.4.2.8), encoded by WP_093052190.1 or WP_093055854.1.
- Inosine + Phosphate <-> Hypoxanthine + Alpha-D-Ribose 1-phosphate in the cytosol. Purine-nucleoside phosphorylase (Inosine) (EC 2.4.2.15), encoded by WP_093047205.1 or WP_093047344.1 or WP_093047940.1.
- Adenosine + Phosphate <-> Adenine + Alpha-D-Ribose 1-phosphate in the cytosol. Purine-nucleoside phosphorylase (Adenosine) (EC 2.4.2.1), encoded by WP_093047205.1 or WP_093047344.1 or WP_093047940.1.
- Adenine + H+ + H2O -> Hypoxanthine + Ammonium in the cytosol. Adenine deaminase (EC 3.5.4.2), encoded by WP_093049020.1 or WP_093050554.1.
- Adenine + 5-Phospho-alpha-D-ribose 1-diphosphate -> AMP + Diphosphate in the cytosol. Adenine phosphoribosyltransferase (EC 2.4.2.8), encoded by WP_093048038.1 or WP_093055811.1.
- Guanosine + Phosphate <-> Guanine + Alpha-D-Ribose 1-phosphate in the cytosol. Purine-nucleoside phosphorylase (Guanosine) (EC 2.4.2.15), encoded by WP_093047205.1 or WP_093047344.1 or WP_093047940.1.
- Guanine + H+ + H2O -> Ammonium + Xanthine in the cytosol. Guanine deaminase (EC 3.5.4.3), encoded by WP_093051891.1.
- Phosphate + Xanthosine <-> Alpha-D-Ribose 1-phosphate + Xanthine in the cytosol. Purine-nucleoside phosphorylase (Xanthosine) (EC 2.4.2.1), encoded by WP_093047205.1 or WP_093047344.1 or WP_093047940.1.
- Phosphate + Uridine <-> Alpha-D-Ribose 1-phosphate + Uracil in the cytosol. Pyrimidine-nucleoside phosphorylase (uracil) (EC 2.4.2.3), encoded by WP_093047204.1.
- 5-Phospho-alpha-D-ribose 1-diphosphate + Uracil -> Diphosphate + UMP in the cytosol. Uracil phosphoribosyltransferase (EC 2.4.2.9), encoded by WP_093047663.1 or WP_093053059.1.
- H2O + UMP -> Phosphate + Uridine in the cytosol. 5'-nucleotidase (UMP) (EC 3.1.3.5), encoded by WP_093047011.1 or WP_093047739.1 or WP_093054812.1.
- ATP + Uridine -> ADP + H+ + UMP in the cytosol. Uridine kinase  ATPUridine (EC 2.7.1.48), encoded by WP_093047987.1.
- ATP + UMP <-> ADP + UDP in the cytosol. UMP kinase (EC 2.7.4.4), encoded by WP_093047150.1 or WP_093047565.1.
- GTP + Uridine -> GDP + H+ + UMP in the cytosol. Uridine kinase (GTP:Uridine) (EC 2.7.1.48), encoded by WP_093047987.1.
- 5-Phospho-alpha-D-ribose 1-diphosphate + Xanthine -> Diphosphate + Xanthosine 5'-phosphate in the cytosol. Xanthine phosphoribosyltransferase (EC 2.4.2.8), encoded by WP_093047219.1 or WP_093055811.1.
- H2O + Xanthosine 5'-phosphate -> Phosphate + Xanthosine in the cytosol. 5'-nucleotidase (XMP) (EC 3.1.3.5), encoded by WP_093047011.1.
- Guanine + 5-Phospho-alpha-D-ribose 1-diphosphate -> GMP + Diphosphate in the cytosol. Guanine phosphoribosyltransferase (EC 2.4.2.8), encoded by WP_093048038.1 or WP_093052190.1 or WP_093055811.1 or WP_093055854.1.
- ATP + GMP <-> ADP + GDP in the cytosol. Guanylate kinase (GMP:ATP) (EC 2.7.4.8), encoded by WP_093047648.1 or WP_093053908.1.
- GMP + H2O -> Guanosine + Phosphate in the cytosol. 5'-nucleotidase (GMP) (EC 3.1.3.5), encoded by WP_093047011.1.
- DUMP + 5,10-Methylenetetrahydrofolate -> 7,8-Dihydrofolate + DTMP in the cytosol. Thymidylate synthase (EC 2.1.1.45), encoded by WP_093052905.1 or WP_093055311.1.
- ATP + DTMP <-> ADP + DTDP in the cytosol. DTMP kinase (EC 2.7.4.9), encoded by WP_093055777.1.
- ATP + DTDP <-> ADP + DTTP in the cytosol. Nucleoside-diphosphate kinase (ATP:dTDP) (EC 2.7.4.6), encoded by WP_093047130.1.
- DTTP + H2O -> DTMP + H+ + Diphosphate in the cytosol. Nucleoside triphosphate pyrophosphorylase (dttp) (EC 3.6.1.19), encoded by WP_093055831.1.
- DTMP + H2O -> Phosphate + Thymidine in the cytosol. 5'-nucleotidase (dTMP) (EC 3.1.3.89), encoded by WP_093047011.1 or WP_093047739.1 or WP_093054812.1.
- ATP + Thymidine -> ADP + DTMP + H+ in the cytosol. Thymidine kinase (ATP:thymidine) (EC 2.7.1.21), encoded by WP_093053024.1.
- ATP + DUMP <-> ADP + DUDP in the cytosol. Uridylate kinase (dUMP) (EC 2.7.4.9), encoded by WP_093047150.1 or WP_093047565.1 or WP_093055777.1.
- CTP + H2O -> CMP + H+ + Diphosphate in the cytosol. Nucleoside triphosphate pyrophosphorylase (ctp) (EC 3.6.1.8), encoded by WP_093054516.1 or WP_093055831.1.
- 2 GTP -> 2 Diphosphate + Cyclic diguanosine monophosphate in the cytosol. Diguanylate cyclase, encoded by WP_093047067.1 or WP_093047443.1 or WP_093049047.1 or WP_093049109.1 or WP_093049886.1 or WP_093050729.1 or WP_093050876.1 or WP_093051134.1 or WP_093054344.1 or WP_093054556.1.
- GTP + H+ + H2O -> Ammonium + XTP in the cytosol. GTP amine hydrolysis (spontaneous), spontaneous (no gene).
- H2O + XTP -> H+ + Diphosphate + Xanthosine 5'-phosphate in the cytosol. Nucleoside triphosphate pyrophosphorylase (xtp) (EC 3.6.1.66), encoded by WP_093049692.1.
- ATP + Inosine -> ADP + H+ + IMP in the cytosol. Insosine kinase (EC 2.7.1.73), no gene assigned.
- H2O + 5-Phosphoguanylyl(3->5)guanosine -> 2 GMP + H+ in the cytosol. Linear diguanylate phosphodiesterase, no gene assigned.
- ATP + GDP <-> ADP + GTP in the cytosol. Nucleoside-diphosphate kinase (ATP:GDP) (EC 2.7.4.6), encoded by WP_093047130.1.
- ATP + UDP <-> ADP + UTP in the cytosol. Nucleoside-diphosphate kinase (ATP:UDP) (EC 2.7.4.6), encoded by WP_093047130.1.
- H2O + UTP -> H+ + Diphosphate + UMP in the cytosol. Nucleoside triphosphate pyrophosphorylase (utp) (EC 3.6.1.8), encoded by WP_093055831.1.
- ATP + H+ + Nicotinate D-ribonucleotide <-> Deamino-NAD+ + Diphosphate in the cytosol. Nicotinate-nucleotide adenylyltransferase (EC 2.7.7.18), encoded by WP_093047896.1.
- CMP + H2O -> Cytidine + Phosphate in the cytosol. 5'-nucleotidase (CMP) (EC 3.1.3.91), encoded by WP_093047011.1.
- Cytidine + H+ + H2O -> Ammonium + Uridine in the cytosol. Cytidine deaminase (EC 3.5.4.5), encoded by WP_093047840.1.
- ATP + Cytidine -> ADP + CMP + H+ in the cytosol. ATP:cytidine 5'-phosphotransferase (EC 2.7.1.48), encoded by WP_093047987.1.
- Cytidine + GTP -> CMP + GDP + H+ in the cytosol. Cytidine kinase (GTP) (EC 2.7.1.48), encoded by WP_093047987.1.
- AMP + H2O -> Adenosine + Phosphate in the cytosol. 5'-nucleotidase (AMP) (EC 3.1.3.5), encoded by WP_093047011.1.
- Adenosine + ATP -> ADP + AMP + H+ in the cytosol. Adenosine kinase (EC 2.7.1.74), encoded by WP_093047056.1.
- GTP + H2O -> GDP + H+ + Phosphate in the cytosol. Nucleoside-triphosphatase (GTP) (EC 3.6.5.6), encoded by WP_093047640.1.
- GTP + H2O -> GMP + H+ + Diphosphate in the cytosol. Nucleoside triphosphate pyrophosphorylase (gtp) (EC 3.6.1.8), encoded by WP_093055831.1.
- ATP + H2O -> AMP + H+ + Diphosphate in the cytosol. Nucleoside triphosphate pyrophosphorylase (atp) (EC 3.6.1.8), encoded by WP_093055831.1.
- ADP + Reduced thioredoxin -> DADP + H2O + Oxidized thioredoxin in the cytosol. Ribonucleoside-diphosphate reductase (ADP) (EC 1.17.4.1), encoded by WP_093047308.1 or (WP_093053807.1 and WP_093053884.1).
- ATP + DAMP <-> ADP + DADP in the cytosol. Deoxyadenylate kinase (EC 2.7.4.3), encoded by WP_093047102.1 or WP_093052605.1.
- ATP + DADP <-> ADP + DATP in the cytosol. Nucleoside-diphosphate kinase (ATP:dADP) (EC 2.7.4.6), encoded by WP_093047130.1.
- DATP + H+ + H2O -> DITP + Ammonium in the cytosol. DATP amine hydrolysis (spontaneous), spontaneous (no gene).
- DITP + H2O -> DIMP + H+ + Diphosphate in the cytosol. Nucleoside triphosphate pyrophosphorylase (ditp) (EC 3.6.1.66), encoded by WP_093049692.1 or WP_093055831.1.
- DIMP + H2O -> Deoxyinosine + Phosphate in the cytosol. 5'-nucleotidase (dIMP), no gene assigned.
- DATP + H2O -> DAMP + H+ + Diphosphate in the cytosol. Nucleoside triphosphate pyrophosphorylase (datp) (EC 3.6.1.19), encoded by WP_093055831.1.
- DAMP + H2O -> Deoxyadenosine + Phosphate in the cytosol. 5'-nucleotidase (dAMP) (EC 3.1.3.89), encoded by WP_093047011.1.
- GDP + Reduced thioredoxin -> DGDP + H2O + Oxidized thioredoxin in the cytosol. Ribonucleoside-diphosphate reductase (GDP) (EC 1.17.4.1), encoded by WP_093047308.1 or (WP_093053807.1 and WP_093053884.1).
- ATP + DGMP <-> ADP + DGDP in the cytosol. Deoxyguanylate kinase (dGMP:ATP) (EC 2.7.4.8), encoded by WP_093047648.1 or WP_093053908.1.
- ATP + DGDP <-> ADP + DGTP in the cytosol. Nucleoside-diphosphate kinase (ATP:dGDP) (EC 2.7.4.6), encoded by WP_093047130.1.
- DGTP + H2O -> DGMP + H+ + Diphosphate in the cytosol. Nucleoside triphosphate pyrophosphorylase (dgtp) (EC 3.6.1.19), encoded by WP_093055831.1.
- DGMP + H2O -> Deoxyguanosine + Phosphate in the cytosol. 5'-nucleotidase (dGMP) (EC 3.1.3.89), encoded by WP_093047011.1.
- Reduced thioredoxin + UDP -> DUDP + H2O + Oxidized thioredoxin in the cytosol. Ribonucleoside-diphosphate reductase (UDP) (EC 1.17.4.1), encoded by WP_093047308.1 or (WP_093053807.1 and WP_093053884.1).